Organism: Stercorarius parasiticus. Proteins placed by automatic annotation (unreviewed entries).

Sub-pathway: CTP from UDP
Step 2 of 2: CTP synthase (glutamine hydrolyzing) (EC 6.3.4.2). Genes: Ctps1 (STEPAR_R12195, A0A7K9EZB5), Ctps2 (STEPAR_R09754, A0A7K9F502)
  UTP + L-glutamine + ATP + H2O = CTP + L-glutamate + ADP + phosphate + 2 H(+) [RHEA:26426]

Pathway: CTP biosynthesis via de novo pathway (pyrimidine metabolism) in Stercorarius parasiticus.
